Organism: Triticum dicoccoides
Source: MapMan bin assignment (PLAZA 5.0)

Component ARP4 (4):
- TRIDC5BG056310
- LOC119302856 (actin-related protein 4-like)
- TRIDC6BG028360
- LOC119316424 (actin-related protein 4-like)

Component YAF9 (2):
- TRIDC4AG061240
- TRIDC7AG008750

Recruitment factor component SWC4 (2):
LOC119288971, LOC119349233

MapMan bin: Chromatin organisation > nucleosome remodeling > SWR1 chromatin remodeling complex > SWR1/NuA4-complexes shared module
Identifier: 12.4.4.7
Parent bin: Chromatin organisation > nucleosome remodeling > SWR1 chromatin remodeling complex
Child terms with annotated genes: Chromatin organisation > nucleosome remodeling > SWR1 chromatin remodeling complex > SWR1/NuA4-complexes shared module > component ARP4 (4); Chromatin organisation > nucleosome remodeling > SWR1 chromatin remodeling complex > SWR1/NuA4-complexes shared module > component YAF9 (2); Chromatin organisation > nucleosome remodeling > SWR1 chromatin remodeling complex > SWR1/NuA4-complexes shared module > recruitment factor component SWC4 (2)
